Organism: Thyridium curvatum. Proteins placed by automatic annotation (unreviewed entries).

Sub-pathway: L-valine from pyruvate
Step 1 of 4: acetolactate synthase (EC 2.2.1.6). Genes: E0L32_006818 (A0A507B004)
  2 pyruvate + H(+) = (2S)-2-acetolactate + CO2 [RHEA:25249]
Step 2 of 4: ketol-acid reductoisomerase (NADP(+)) (EC 1.1.1.86); ketol-acid reductoisomerase [NAD(P)(+)] (EC 1.1.1.383). Genes: E0L32_000096 (A0A507B0J6)
  (2R)-2,3-dihydroxy-3-methylbutanoate + NADP(+) = (2S)-2-acetolactate + NADPH + H(+) [RHEA:22068]
  (2R,3R)-2,3-dihydroxy-3-methylpentanoate + NADP(+) = (S)-2-ethyl-2-hydroxy-3-oxobutanoate + NADPH + H(+) [RHEA:13493]
Step 3 of 4: dihydroxy-acid dehydratase (EC 4.2.1.9). Genes: E0L32_011686 (A0A507BLJ8)
  (2R)-2,3-dihydroxy-3-methylbutanoate = 3-methyl-2-oxobutanoate + H2O [RHEA:24809]
  (2R,3R)-2,3-dihydroxy-3-methylpentanoate = (S)-3-methyl-2-oxopentanoate + H2O [RHEA:27694]
Step 3 of 4: dihydroxy-acid dehydratase (EC 4.2.1.9). Genes: E0L32_011791 (A0A507BFM2)
  (2R,3R)-2,3-dihydroxy-3-methylpentanoate = (S)-3-methyl-2-oxopentanoate + H2O [RHEA:27694]
  (2R)-2,3-dihydroxy-3-methylbutanoate = 3-methyl-2-oxobutanoate + H2O [RHEA:24809]

Not placed at a step:
Other members. Genes: E0L32_004768 (A0A507BF91)

Pathway: L-valine biosynthesis (amino-acid biosynthesis) in Thyridium curvatum.
